Organism: Pectobacterium atrosepticum SCRI1043. Proteins placed by automatic annotation (unreviewed entries).

Sub-pathway: FAD from FMN
Step 1 of 1: FAD synthase (EC 2.7.7.2); riboflavin kinase (EC 2.7.1.26). Genes: ribF (ECA3877, Q6D0C2)
  FMN + ATP + H(+) = FAD + diphosphate [RHEA:17237]
  riboflavin + ATP = FMN + ADP + H(+) [RHEA:14357]

Pathway: FAD biosynthesis (cofactor biosynthesis) in Pectobacterium atrosepticum SCRI1043.
